Peptidoglycan biosynthesis in Sphaerochaeta pleomorpha str. Grapes

Class: Cell wall biogenesis. Proteins placed by automatic annotation (unreviewed entries).

Member: D-alanine--D-alanine ligase (EC 6.3.2.4). Genes: ddl (SpiGrapes_3214, G8QQM9)
  2 D-alanine + ATP = D-alanyl-D-alanine + ADP + phosphate + H(+) [RHEA:11224]
Member: UDP-N-acetylmuramate dehydrogenase (EC 1.3.1.98). Genes: murB (SpiGrapes_0109, G8QTK8)
  UDP-N-acetyl-alpha-D-muramate + NADP(+) = UDP-N-acetyl-3-O-(1-carboxyvinyl)-alpha-D-glucosamine + NADPH + H(+) [RHEA:12248]
Member: UDP-N-acetylglucosamine 1-carboxyvinyltransferase (EC 2.5.1.7). Genes: murA (SpiGrapes_1907, G8QYS4)
  phosphoenolpyruvate + UDP-N-acetyl-alpha-D-glucosamine = UDP-N-acetyl-3-O-(1-carboxyvinyl)-alpha-D-glucosamine + phosphate [RHEA:18681]
Member: UDP-N-acetylmuramoyl-tripeptide--D-alanyl-D-alanine ligase (EC 6.3.2.10). Genes: murF (SpiGrapes_0595, G8QXE3)
  D-alanyl-D-alanine + UDP-N-acetyl-alpha-D-muramoyl-L-alanyl-gamma-D-glutamyl-meso-2,6-diaminopimelate + ATP = UDP-N-acetyl-alpha-D-muramoyl-L-alanyl-gamma-D-glutamyl-meso-2,6-diaminopimeloyl-D-alanyl-D-alanine + ADP + phosphate + H(+) [RHEA:28374]
Member: undecaprenyldiphospho-muramoylpentapeptide beta-N-acetylglucosaminyltransferase (EC 2.4.1.227). Genes: murG (SpiGrapes_0560, G8QXB0)
  di-trans,octa-cis-undecaprenyl diphospho-N-acetyl-alpha-D-muramoyl-L-alanyl-D-glutamyl-meso-2,6-diaminopimeloyl-D-alanyl-D-alanine + UDP-N-acetyl-alpha-D-glucosamine = di-trans,octa-cis-undecaprenyl diphospho-[N-acetyl-alpha-D-glucosaminyl-(1->4)]-N-acetyl-alpha-D-muramoyl-L-alanyl-D-glutamyl-meso-2,6-diaminopimeloyl-D-alanyl-D-alanine + UDP + H(+) [RHEA:31227]
Other members. Genes: SpiGrapes_3215 (G8QQN0), SpiGrapes_0657 (G8QXZ4)
